Organism: Sulfuriroseicoccus oceanibius T37, genome GCF_010681825.2 (Verrucomicrobiota); 14 of 15 orthologous groups of one pathway present.

- NuoB, NADH:ubiquinone oxidoreductase 20 kD subunit (chain B) or related Fe-S oxidoreductase (COG0377; EC 7.1.1.2): G3M56_RS12375 (WP_164364308.1, 183 aa)
- NuoD, NADH:ubiquinone oxidoreductase 49 kD subunit (chain D) (COG0649; EC 7.1.1.2): G3M56_RS10175 (WP_164362313.1, 419 aa)
- NuoK, NADH:ubiquinone oxidoreductase subunit 11 or 4L (chain K) (COG0713; EC 7.1.1.2): G3M56_RS10220 (WP_164362295.1, 104 aa)
- NuoA, NADH:ubiquinone oxidoreductase subunit 3 (chain A) (COG0838; EC 7.1.1.2): G3M56_RS10660 (WP_164362124.1, 124 aa)
- NuoJ, NADH:ubiquinone oxidoreductase subunit 6 (chain J) (COG0839; EC 7.1.1.2): G3M56_RS10215 (WP_164362297.1, 194 aa)
- NuoC, NADH:ubiquinone oxidoreductase 27 kD subunit (chain C) (COG0852; EC 7.1.1.2): G3M56_RS12380 (WP_164364305.1, 187 aa)
- NuoH, NADH:ubiquinone oxidoreductase subunit 1 (chain H) (COG1005; EC 7.1.1.2): G3M56_RS10200 (WP_164362304.1, 374 aa)
- NuoN, NADH:ubiquinone oxidoreductase subunit 2 (chain N) (COG1007; EC 7.1.1.2): G3M56_RS10235 (WP_164362289.1, 497 aa)
- NuoM, NADH:ubiquinone oxidoreductase subunit 4 (chain M) (COG1008; EC 7.1.1.2): G3M56_RS10230 (WP_164362291.1, 497 aa)
- NuoL, Membrane H+-translocase/NADH:ubiquinone oxidoreductase subunit 5 (chain L)/Multisubunit Na+/H+ antiporter, MnhA subunit (COG1009; EC 7.1.1.2): G3M56_RS02975 (WP_164363179.1, 519 aa), G3M56_RS03015 (WP_164363195.1, 898 aa), G3M56_RS10225 (WP_164362293.1, 614 aa)
- NuoG, NADH dehydrogenase/NADH:ubiquinone oxidoreductase 75 kD subunit (chain G) (COG1034; EC 7.1.1.2): G3M56_RS10195 (WP_164362306.1, 583 aa)
- NuoI, Formate hydrogenlyase subunit 6/NADH:ubiquinone oxidoreductase 23 kD subunit (chain I) (COG1143; EC 7.1.1.2): G3M56_RS10205 (WP_164362302.1, 188 aa)
- NuoF, NADH:ubiquinone oxidoreductase, NADH-binding 51 kD subunit (chain F) (COG1894; EC 7.1.1.2): G3M56_RS10190 (WP_164362309.1, 465 aa)
- NuoE, NADH:ubiquinone oxidoreductase 24 kD subunit (chain E) (COG1905; EC 7.1.1.2): G3M56_RS10185 (WP_164362311.1, 174 aa)
Not found in this genome: NDUFA12 (COG3761)

Pathway or system: NADH dehydrogenase.
